CTP biosynthesis via de novo pathway in Drosophila erecta

Class: Pyrimidine metabolism. Proteins placed by automatic annotation (unreviewed entries).

Sub-pathway: CTP from UDP
Step 2 of 2: CTP synthase (glutamine hydrolyzing) (EC 6.3.4.2). Genes: Dere\GG15718 (Dere_GG15718, B3NHM8)
  UTP + L-glutamine + ATP + H2O = CTP + L-glutamate + ADP + phosphate + 2 H(+) [RHEA:26426]
